Type IV secretion system in Paraphotobacterium marinum NSCS20N07D

Genome GCF_002216855.1 (Gammaproteobacteria); 8 of 18 orthologous groups present.

- VirB2, Type IV secretion/DNA transfer system pilin VirB2/TrbC (COG3838): CF386_RS12370 (WP_089074735.1, 118 aa)
- VirB4, Type IV secretion system ATPase VirB4 (COG3451): CF386_RS12380 (WP_089074737.1, 807 aa)
- VirB9, Type IV secretion/DNA transfer system protein VirB9/TraO/TrbG/CagX (COG3504): CF386_RS12395 (WP_089074740.1, 344 aa)
- VirB10, Type IV secretion/DNA transfer system protein VirB10/TraF (COG2948): CF386_RS12400 (WP_089074741.1, 428 aa)
- TraF, Type IV secretion/DNA transfer system protease TraF (COG4959): CF386_RS12410 (WP_225971773.1, 167 aa)
- TrbD, Type IV secretion/DNA transfer system protein TrbD, VirB3/TrbD family (COG5268): CF386_RS12375 (WP_089074736.1, 85 aa)
- TrbF, Type IV secretion/DNA transfer system protein TrbF, VirB8/TrbF family (COG3701): CF386_RS12385 (WP_089074738.1, 212 aa), CF386_RS12390 (WP_089074739.1, 214 aa)
- TrbL, Type IV secretion/DNA transfer system protein TrbL, VirB6//TrbL family (COG3846): CF386_RS12405 (WP_089074742.1, 383 aa)
Not found in this genome: VirB1 (COG6031), VirB3 (COG3702), VirB5 (COG6032), VirB6 (COG3704), VirB7 (COG6033), VirB8 (COG3736), VirB11 (COG0630), VirD2 (COG3843), VirD4 (COG3505), VirJ (COG3946)
